One subsystem of 16bestgem Pylaiella littoralis, a genome-scale metabolic model of Pylaiella littoralis: 5 reactions and 20 genes.

reaction | equation | compartment | EC | gene rule | PMID
UTP:ammonia ligase(ADP-forming) | ATP + UTP + L-glutamine + H2O → 2 H+ + ADP + phosphate + CTP + L-glutamate | cytosol | - | (P_littoralis_Contig2_226_2) or (P_littoralis_Contig615_21_2) or (P_littoralis_Contig924_13_1) or (P_littoralis_Contig712_21_7) or (P_littoralis_Contig924_13_1 and P_littoralis_Contig615_21_2) | -
UDP diphosphohydrolase | UDP + H2O → phosphate + UMP + H+ | cytosol | - | (P_littoralis_Contig23_204_1) or (P_littoralis_Contig435_37_1) or (P_littoralis_Contig651_4_2) or (P_littoralis_Contig99_132_1) or (P_littoralis_Contig40_23_8) | -
5'-nucleotidase | UMP + H2O → uridine + phosphate | cytosol | - | (P_littoralis_Contig161_8_5) or (P_littoralis_Contig96_51_2) or (P_littoralis_Contig241_31_1) or (P_littoralis_Contig26_68_2) or (P_littoralis_Contig570_13_9) or (P_littoralis_Contig10_256_4) or (P_littoralis_Contig162_36_1) or (P_littoralis_Contig199_27_4) or (P_littoralis_Contig164_52_1) or (P_littoralis_Contig142_117_4 and P_littoralis_Contig288_51_1) | -
CDP diphosphohydrolase | CDP + H2O → phosphate + CMP + H+ | cytosol | - | (P_littoralis_Contig23_204_1) or (P_littoralis_Contig435_37_1) or (P_littoralis_Contig651_4_2) or (P_littoralis_Contig99_132_1) or (P_littoralis_Contig40_23_8) | -
5'-nucleotidase | CMP + H2O → cytidine + phosphate | cytosol | - | (P_littoralis_Contig96_51_2) or (P_littoralis_Contig10_256_4) or (P_littoralis_Contig26_68_2) or (P_littoralis_Contig161_8_5) or (P_littoralis_Contig241_31_1) or (P_littoralis_Contig570_13_9) or (P_littoralis_Contig162_36_1) or (P_littoralis_Contig199_27_4) or (P_littoralis_Contig164_52_1) or (P_littoralis_Contig142_117_4 and P_littoralis_Contig288_51_1) | -

Genes: P_littoralis_Contig2_226_2, P_littoralis_Contig615_21_2, P_littoralis_Contig924_13_1, P_littoralis_Contig712_21_7, P_littoralis_Contig23_204_1, P_littoralis_Contig435_37_1, P_littoralis_Contig651_4_2, P_littoralis_Contig99_132_1, P_littoralis_Contig40_23_8, P_littoralis_Contig161_8_5, P_littoralis_Contig96_51_2, P_littoralis_Contig241_31_1, P_littoralis_Contig26_68_2, P_littoralis_Contig570_13_9, P_littoralis_Contig10_256_4, P_littoralis_Contig162_36_1, P_littoralis_Contig199_27_4, P_littoralis_Contig164_52_1, P_littoralis_Contig142_117_4, P_littoralis_Contig288_51_1

Subsystem: UTP and CTP dephosphorylation I